One subsystem of AGORA2 Aggregatibacter segnis 933 AAPH 107 59761 2565235, a genome-scale metabolic model of Aggregatibacter segnis 933 AAPH 107 59761 2565235, version 2.01: 13 reactions and 11 genes.

- 5-Deoxyadenosine + H2O → 5-deoxyribose + Adenine in the cytosol. 5-deoxyadenosine nuclosidase, no gene assigned.
- ATP + CO2 + Ammonium → ADP + Carbamoyl phosphate + 2 H+ in the cytosol. Carbamate kinase, encoded by ADC59_RS04475.
- 2-Oxoglutarate + erythro-4-hydroxy-L-glutamate(1-) → 4-hydroxy-2-oxoglutarate(2-) + L-glutamate in the cytosol. L-Erythro-4-Hydroxyglutamate:2-Oxoglutarate Aminotransferase (EC 2.6.1.1), encoded by ADC59_RS05035 or ADC59_RS06960 or ADC59_RS05575. MetaNetX MNXR33771.
- 4-hydroxy-2-oxoglutarate(2-) ⇌ glyoxylate + Pyruvate in the cytosol. 2-dehydro-3-deoxy-phosphogluconate aldolase (EC 4.1.2.14), encoded by ADC59_RS01655 and ADC59_RS01655. MetaNetX MNXR1487.
- ATP + L-glutamate → ADP + L-Glutamate 5-phosphate in the cytosol. glutamate 5-kinase (EC 2.7.2.11), encoded by ADC59_RS03550. MetaNetX MNXR32778.
- L-Glutamate 5-phosphate + H+ + NADPH ⇌ L-Glutamate 5-semialdehyde + NADP+ + phosphate in the cytosol. Glutamate-5-semialdehyde dehydrogenase, reversible (EC 1.2.1.41), encoded by ADC59_RS00445. MetaNetX MNXR2454.
- 5-Methylthioadenosine + H2O → 5-Methylthio-D-ribose + Adenine in the cytosol. methylthioadenosine nucleosidase (EC 3.2.2.16), encoded by ADC59_RS04910 and ADC59_RS04910. MetaNetX MNXR3638.
- NADP+ + L-proline ⇌ 1-Pyrroline-5-carboxylate + 2 H+ + NADPH in the cytosol. L-ProlineNADP+ 5-oxidoreductase (EC 1.5.1.2), encoded by ADC59_RS07110. MetaNetX MNXR7299.
- NAD+ + L-proline → 1-Pyrroline-5-carboxylate + 2 H+ + NADH in the cytosol. L-ProlineNAD+ 5-Oxidoreductase (EC 1.5.1.2, 1.5.99.8), encoded by ADC59_RS07110. Rhea 14108; KEGG R01248; MetaNetX MNXR102303.
- FAD + L-proline → 1-Pyrroline-5-carboxylate + FADH2 + H+ in the cytosol. Proline Dehydrogenase (EC 1.5.-.-, 1.5.99.8), encoded by ADC59_RS00340. KEGG R10507; MetaNetX MNXR103187.
- trans-4-hydroxy-L-proline + FAD ⇌ L-1-Pyrroline-3-hydroxy-5-carboxylate + FADH2 + H+ in the cytosol. Proline dehydrogenase (trans-4-Hydroxy-L-proline) (EC 1.5.99.8), encoded by ADC59_RS00340. MetaNetX MNXR85051.
- Glutathionylspermidine + H2O → Reduced glutathione + Spermidine in the cytosol. Glutathionylspermidine amidase (EC 3.5.1.78), encoded by ADC59_RS07975. MetaNetX MNXR2822.
- ATP + Reduced glutathione + Spermidine → ADP + Glutathionylspermidine + H+ + phosphate in the cytosol. Glutathionylspermidine synthetase (EC 6.3.1.8), encoded by ADC59_RS07975. MetaNetX MNXR2823.

Genes: ADC59_RS04475, ADC59_RS01655, ADC59_RS05035, ADC59_RS06960, ADC59_RS05575, ADC59_RS00445, ADC59_RS03550, ADC59_RS07975, ADC59_RS04910, ADC59_RS07110, ADC59_RS00340

Subsystem: Arginine and proline metabolism